Prephenate biosynthesis in Halalkalibacter wakoensis JCM 9140

Class: Metabolic intermediate biosynthesis. Proteins placed by automatic annotation (unreviewed entries).

Sub-pathway: prephenate from chorismate
Step 1 of 1: chorismate mutase (EC 5.4.99.5). Genes: JCM9140_1048 (W4Q037)
  chorismate = prephenate [RHEA:13897]
